One subsystem of AGORA2 Rothia mucilaginosa M508, a genome-scale metabolic model of Rothia mucilaginosa M508, version 2.01: 4 reactions and 6 genes.

reaction | equation | compartment | EC | gene rule | PMID
L-Glutamate 5-Semialdehyde Dehydratase (Spontaneous) | L-Glutamate 5-semialdehyde => 1-Pyrroline-5-carboxylate + H2O + H+ | cytosol | - | - | -
Glycine Amidinotransferase, Cytosolic | L-arginine + Glycine <=> guanidinoacetic acid + Ornithine | cytosol | 2.1.4.1 | HMPREF0737_RS05100 or WP_005506115.1 | -
Ornithine Decarboxylase | H+ + Ornithine => CO2 + Putrescine | cytosol | 4.1.1.17 | WP_005506490.1 or HMPREF0737_RS06080 | -
Spermidine Synthase | S-Adenosylmethioninamine + Putrescine => 5-Methylthioadenosine + H+ + Spermidine | cytosol | 2.5.1.16 | HMPREF0737_RS01125 or WP_052298988.1 | -

Genes: HMPREF0737_RS05100, WP_005506115.1, WP_005506490.1, HMPREF0737_RS06080, HMPREF0737_RS01125, WP_052298988.1

Subsystem: Urea cycle